A KEGG organism pathway
Organism: Pseudomonas iranensis (Prokaryotes > Bacteria > other Gammaproteobacteria > Pseudomonas)
Derived from the reference map by orthology, which does not show that the pathway is active here.
Only part of this genome's gene assignments is listed here.

## Reactions
- 4-Aminobutanoate <=> Succinate semialdehyde. 4-Aminobutanoate + 2-Oxoglutarate <=> Succinate semialdehyde + L-Glutamate (R01648, EC 2.6.1.19). Catalysed by 5-aminovalerate/4-aminobutyrate aminotransferase: gabT (HU724_001840).
- Succinate semialdehyde => Succinate. Succinate semialdehyde + NAD+ + H2O <=> Succinate + NADH + H+ (R00713, EC 1.2.1.16, 1.2.1.24). Catalysed by succinate-semialdehyde dehydrogenase / glutarate-semialdehyde dehydrogenase: gabD (HU724_001835); succinate-semialdehyde dehydrogenase: HU724_016790.
- Succinate semialdehyde => Succinate. Succinate semialdehyde + NADP+ + H2O <=> Succinate + NADPH + H+ (R00714, EC 1.2.1.16, 1.2.1.79). Catalysed by succinate-semialdehyde dehydrogenase / glutarate-semialdehyde dehydrogenase: gabD; succinate-semialdehyde dehydrogenase: HU724_016790.
- L-Glutamate <=> Ammonia + 2-Oxoglutarate. L-Glutamate + NAD+ + H2O <=> 2-Oxoglutarate + Ammonia + NADH + H+ (R00243, EC 1.4.1.2). Catalysed by glutamate dehydrogenase: HU724_016385.
- L-Glutamate <=> Ammonia + 2-Oxoglutarate. L-Glutamate + NADP+ + H2O <=> 2-Oxoglutarate + Ammonia + NADPH + H+ (R00248, EC 1.4.1.13, 1.4.1.4). Catalysed by glutamate dehydrogenase (NADP+): gdhA (HU724_024345); glutamate synthase (NADPH) large chain: gltB (HU724_002930); glutamate synthase (NADPH) small chain: HU724_002935.
- L-Glutamine + 2-Oxoglutarate => L-Glutamate. 2 L-Glutamate + NADP+ <=> L-Glutamine + 2-Oxoglutarate + NADPH + H+ (R00114, EC 1.4.1.13). Catalysed by glutamate synthase (NADPH) large chain: gltB; glutamate synthase (NADPH) small chain: HU724_002935.
- L-Glutamate => L-Glutamine. ATP + L-Glutamate + Ammonia <=> ADP + Orthophosphate + L-Glutamine (R00253, EC 6.3.1.2). Catalysed by glutamine synthetase: glnA (HU724_002615), HU724_011280, HU724_014920, HU724_017400, HU724_017450, HU724_021310, HU724_026950, HU724_026960.
- L-Glutamine => Ammonia + L-Glutamate. L-Glutamine + H2O <=> L-Glutamate + Ammonia (R00256, EC 3.5.1.2, 3.5.1.38, 6.3.5.5). Catalysed by glutaminase: glsB (HU724_017075); carbamoyl-phosphate synthase large subunit: carB (HU724_004725); carbamoyl-phosphate synthase small subunit: carA (HU724_004720); glutamin-(asparagin-)ase: HU724_010745.
- L-Glutamine => Carbamoyl phosphate. 2 ATP + L-Glutamine + HCO3- + H2O <=> 2 ADP + Orthophosphate + L-Glutamate + Carbamoyl phosphate (R00575, EC 6.3.5.5). Catalysed by carbamoyl-phosphate synthase large subunit: carB; carbamoyl-phosphate synthase small subunit: carA.
- 2-Oxoglutaramate => 2-Oxoglutarate. 2-Oxoglutaramate + H2O <=> 2-Oxoglutarate + Ammonia (R00269, EC 3.5.1.3). Catalysed by omega-amidase: HU724_022900.
- L-Glutamine => D-Glucosamine 6-phosphate. L-Glutamine + D-Fructose 6-phosphate <=> L-Glutamate + D-Glucosamine 6-phosphate (R00768, EC 2.6.1.16). Catalysed by glutamine---fructose-6-phosphate transaminase (isomerizing): glmS (HU724_000900), HU724_005915.
- L-Glutamine => 5-Phosphoribosylamine. 5-Phosphoribosylamine + Diphosphate + L-Glutamate <=> L-Glutamine + 5-Phospho-alpha-D-ribose 1-diphosphate + H2O (R01072, EC 2.4.2.14). Catalysed by amidophosphoribosyltransferase: purF (HU724_010280).
- (S)-1-Pyrroline-5-carboxylate <=> L-Glutamate. (S)-1-Pyrroline-5-carboxylate + NAD+ + 2 H2O <=> L-Glutamate + NADH + H+ (R00707, EC 1.2.1.88). Catalysed by RHH-type transcriptional regulator, proline utilization regulon repressor / proline dehydrogenase / delta 1-pyrroline-5-carboxylate dehydrogenase: putA (HU724_003160).
- (S)-1-Pyrroline-5-carboxylate <=> L-Glutamate. (S)-1-Pyrroline-5-carboxylate + NADP+ + 2 H2O <=> L-Glutamate + NADPH + H+ (R00708, EC 1.2.1.88). Catalysed by RHH-type transcriptional regulator, proline utilization regulon repressor / proline dehydrogenase / delta 1-pyrroline-5-carboxylate dehydrogenase: putA.
- L-Alanine <=> Pyruvate. L-Alanine + 2-Oxoglutarate <=> Pyruvate + L-Glutamate (R00258, EC 2.6.1.2). Catalysed by alanine-synthesizing transaminase: HU724_019985.
- 2-Oxosuccinamate => Oxaloacetate. 2-Oxosuccinamate + H2O <=> Oxaloacetate + Ammonia (R00348, EC 3.5.1.3). Catalysed by omega-amidase: HU724_022900.
- L-Aspartate <=> Oxaloacetate. L-Aspartate + 2-Oxoglutarate <=> Oxaloacetate + L-Glutamate (R00355, EC 2.6.1.1). Catalysed by aspartate aminotransferase: HU724_008165.
- L-Aspartate => Oxaloacetate. L-Aspartate + H2O + Oxygen <=> Oxaloacetate + Ammonia + Hydrogen peroxide (R00357, EC 1.4.3.16). Catalysed by L-aspartate oxidase: nadB (HU724_007505).
- L-Asparagine => L-Aspartate. L-Asparagine + H2O <=> L-Aspartate + Ammonia (R00485, EC 3.5.1.1, 3.5.1.38). Catalysed by L-asparaginase: HU724_000585, HU724_023400; glutamin-(asparagin-)ase: HU724_010745.
- L-Aspartate => Fumarate. L-Aspartate <=> Fumarate + Ammonia (R00490, EC 4.3.1.1). Catalysed by aspartate ammonia-lyase: aspA (HU724_000575).
- L-Aspartate <=> L-Asparagine. ATP + L-Aspartate + L-Glutamine + H2O <=> AMP + Diphosphate + L-Asparagine + L-Glutamate (R00578, EC 6.3.5.4). Catalysed by asparagine synthase (glutamine-hydrolysing): HU724_020505.
- L-Aspartate => N6-(1,2-Dicarboxyethyl)-AMP. GTP + IMP + L-Aspartate <=> GDP + Orthophosphate + N6-(1,2-Dicarboxyethyl)-AMP (R01135, EC 6.3.4.4). Catalysed by adenylosuccinate synthase: HU724_003570.
- N6-(1,2-Dicarboxyethyl)-AMP => Fumarate. N6-(1,2-Dicarboxyethyl)-AMP <=> Fumarate + AMP (R01083, EC 4.3.2.2). Catalysed by adenylosuccinate lyase: purB (HU724_018025).
- L-Aspartate => N-Carbamoyl-L-aspartate. Carbamoyl phosphate + L-Aspartate <=> Orthophosphate + N-Carbamoyl-L-aspartate (R01397, EC 2.1.3.2). Catalysed by aspartate carbamoyltransferase catalytic subunit: HU724_026510.
- L-Aspartate => N-(L-Arginino)succinate. ATP + L-Citrulline + L-Aspartate <=> AMP + Diphosphate + N-(L-Arginino)succinate (R01954, EC 6.3.4.5). Catalysed by argininosuccinate synthase: HU724_022520.
- N-(L-Arginino)succinate => Fumarate. N-(L-Arginino)succinate <=> Fumarate + L-Arginine (R01086, EC 4.3.2.1). Catalysed by argininosuccinate lyase: argH (HU724_027330).

The pathway described above: Alanine, aspartate and glutamate metabolism - Pseudomonas iranensis
KEGG pathway pie00250
Class: Metabolism > Amino acid metabolism
